Organism: Pseudogulbenkiania ferrooxidans 2002. Proteins placed by automatic annotation (unreviewed entries).

Sub-pathway: 2,5-dioxopentanoate from D-glucarate
Step 1 of 2: glucarate dehydratase (EC 4.2.1.40). Genes: FuraDRAFT_1943 (B9Z3K8)
  D-glucarate = 5-dehydro-4-deoxy-D-glucarate + H2O [RHEA:14573]
Step 2 of 2: 5-dehydro-4-deoxyglucarate dehydratase (EC 4.2.1.41). Genes: FuraDRAFT_1939 (B9Z3K4)
  5-dehydro-4-deoxy-D-glucarate + H(+) = 2,5-dioxopentanoate + CO2 + H2O [RHEA:24608]

Pathway: D-glucarate degradation (carbohydrate acid metabolism) in Pseudogulbenkiania ferrooxidans 2002.
